A KEGG organism pathway
Organism: Muntiacus reevesi (Reeves' muntjac) (Eukaryotes > Animals > Mammals > Artiodactyla)
The steps and any description are KEGG's general ones. This genome's genes are matched to them by orthology.

## Reaction sequence 1
Step 1: [Protein]-L-serine => (Xyl)1 (Ser)1. UDP-D-xylose + [Protein]-L-serine <=> UDP + G00154 (R05925, EC 2.4.2.26). Catalysed by protein xylosyltransferase: XYLT2 (136149798), XYLT1 (136160564).
Step 2: (Xyl)1 (Ser)1 => (Gal)1 (Xyl)1 (Ser)1. UDP-D-galactose + G00154 <=> UDP + G00155 (R05926, EC 2.4.1.133). Catalysed by xylosylprotein 4-beta-galactosyltransferase: B4GALT7 (136155996).
Step 3: (Gal)1 (Xyl)1 (Ser)1 => (Gal)2 (Xyl)1 (Ser)1. UDP-D-galactose + G00155 <=> UDP + G00156 (R05927, EC 2.4.1.134). Catalysed by galactosylxylosylprotein 3-beta-galactosyltransferase: B3GALT6 (136169105).
Step 4: (Gal)2 (Xyl)1 (Ser)1 => (Gal)2 (GlcA)1 (Xyl)1 (Ser)1. UDP-D-glucuronate + G00156 <=> UDP + G00157 (R05928, EC 2.4.1.135). Catalysed by galactosylgalactosylxylosylprotein 3-beta-glucuronosyltransferase 3: B3GAT3 (136169629).

## Reaction sequence 2
Step 1: (Gal)2 (GlcA)1 (Xyl)1 (Ser)1 => (Gal)2 (GalNAc)1 (GlcA)1 (Xyl)1 (Ser)1. UDP-N-acetyl-D-galactosamine + G00157 <=> UDP + G00158 (R05929, EC 2.4.1.174). Catalysed by chondroitin sulfate N-acetylgalactosaminyltransferase 1/2: CSGALNACT2 (136159774), CSGALNACT1 (136176914).
Step 2: (Gal)2 (GalNAc)1 (GlcA)1 (Xyl)1 (Ser)1 => (Gal)2 (GalNAc)1 (GlcA)2 (Xyl)1 (Ser)1. UDP-D-glucuronate + G00158 <=> UDP + G00159 (R05931, EC 2.4.1.226). Catalysed by chondroitin polymerizing factor: CHPF (136164883); chondroitin polymerizing factor 2: CHPF2 (136170894); chondroitin sulfate synthase: CHSY1 (136147307), CHSY3 (136155930).
Step 3: (Gal)2 (GalNAc)1 (GlcA)2 (Xyl)1 (Ser)1 => (Gal)2 (GalNAc)2 (GlcA)2 (Xyl)1 (Ser)1. UDP-N-acetyl-D-galactosamine + G00159 <=> UDP + G00160 (R05932, EC 2.4.1.175). Catalysed by chondroitin polymerizing factor: CHPF; chondroitin sulfate synthase: CHSY1, CHSY3.

## Further reactions
Chondroitin <=> Dermatan (R04104, EC 5.1.3.19). Catalysed by chondroitin-glucuronate 5-epimerase: DSE (136150677), DSEL (136166253).

## Other genes on the map
CHST11 (136169950): chondroitin 4-sulfotransferase 11 [K01017; EC 2.8.2.5]
CHST3 (136159842): chondroitin 6-sulfotransferase 3 [K01020; EC 2.8.2.17]
UST (136165169): dermatan/chondrotin sulfate uronyl 2-O-sulfotransferase UST [K03193; EC 2.8.2.-]
CHST12 (136158397): chondroitin 4-sulfotransferase 12 [K04742; EC 2.8.2.5]
CHST7 (136153525): chondroitin 6-sulfotransferase 7 [K04743; EC 2.8.2.17]
CHST13 (136167883): chondroitin 4-sulfotransferase 13 [K07779; EC 2.8.2.5]
CHST14 (136171630): dermatan 4-sulfotransferase 1 [K08105; EC 2.8.2.35]
CHST15 (136160192): N-acetylgalactosamine 4-sulfate 6-O-sulfotransferase [K08106; EC 2.8.2.33]

The pathway described above: Glycosaminoglycan biosynthesis - chondroitin sulfate / dermatan sulfate - Muntiacus reevesi (Reeves' muntjac)
KEGG pathway mree00532
Class: Metabolism > Glycan biosynthesis and metabolism

Glycosaminoglycans (GAGs) are linear polysaccharide chains consisting of repeating disaccharide units and form proteglycans by covalently attaching to their core proteins. Chondroitin sulfate (CS) is a glycosaminoglycan with the disaccharide unit of beta-D-galactosamine (GalNAc) and beta-D-glucuronic acid (GlcA), and often modified with ester-linked sulfate at certain positions. Dermatan sulfate (DS) is a modified form of CS, in which a portion of D-glucuronate residues is epimerized to L-iduronates (IdoA). CS and DS are linked to serine residues in core proteins via a linkage tetrasaccharide formed by the transfer of xylose and three more residues. The assembly process of CS is initiated by transferring GalNAc residue to the linkage tetrasaccharide. The polymerization is catalyzed by bifunctional enzymes (chondroitin synthases) possessing both beta 1,3 glucuronosyltransferase and beta 1,4 N-acetylgalactosaminyltransferase activities. Chondroitin polymerization also requires the action of the chondroitin polymerizing factor. There are various O-sulfation patterns in CS and DS, where 4-O sulfation and 6-O sulfation of GalNAc and 2-O-sulfation of the uronic acids (GlcA / IdoA) are mainly found.

## Modules complete in this genome
Glycosaminoglycan biosynthesis, linkage tetrasaccharide (M00057)
Glycosaminoglycan biosynthesis, chondroitin sulfate backbone (M00058)
